Path2Models BMID000000142265: Nitrogen metabolism
Organism: Clostridium cf. saccharolyticum K10
5 reactions and 8 genes.
The model assigns no subsystems; reactions are grouped by the KEGG pathway of their KEGG reaction, so a group may be only a fragment of its pathway. Arrows are two-way because the pipeline did not curate directions.

1. L-Glutamate:ammonia ligase (ADP-forming), EC 6.3.1.2
   H(+) + L-glutamine zwitterion + ADP + phosphate <-> NH4(+) + ATP + L-glutamate  (intracellular)
   Genes: CLS_13720 or CLS_18950 or CLS_18100

2. L-Glutamate:NADP+ oxidoreductase (transaminating), EC 1.4.1.13
   H(+) + 2-oxoglutarate + L-glutamine zwitterion + NADPH <-> NADP(+) + 2 L-glutamate  (intracellular)
   Genes: CLS_18310 or CLS_03340 or CLS_12990 or CLS_18940 or CLS_25520

3. L-glutamate:NAD+ oxidoreductase (transaminating), EC 1.4.1.14
   H(+) + NADH(2-) + 2-oxoglutarate + L-glutamine zwitterion <-> NAD(+) + 2 L-glutamate  (intracellular)
   Genes: CLS_18310 or CLS_03340 or CLS_12990 or CLS_18940 or CLS_25520

4. L-Glutamate:NADP+ oxidoreductase (deaminating), EC 1.4.1.13, 1.4.1.2, 1.4.1.3, 1.4.1.4
   H2O + NADP(+) + L-glutamate <-> H(+) + NH4(+) + 2-oxoglutarate + NADPH  (intracellular)
   Genes: CLS_12990 or CLS_03340 or CLS_18310

5. L-glutamate:NAD+ oxidoreductase (deaminating), EC 1.4.1.2, 1.4.1.3, 1.4.1.4
   H2O + NAD(+) + L-glutamate <-> H(+) + NADH(2-) + NH4(+) + 2-oxoglutarate  (intracellular)
   Genes: CLS_12990 or CLS_03340 or CLS_18310